A KEGG organism pathway
Organism: Algoriphagus halophytocola (Prokaryotes > Bacteria > Bacteroidota > Algoriphagus)
Projected from a reference pathway through KEGG orthologs, so not all of it need apply to this organism.
Only part of this genome's gene assignments is listed here.

[Reaction sequence 1]
Step 1: Choline => Betaine aldehyde. Choline + Acceptor <=> Betaine aldehyde + Reduced acceptor (R01025, EC 1.1.99.1). Catalysed by choline dehydrogenase: betA (OM944_12670).
Step 2: Betaine aldehyde => Betaine. Betaine aldehyde + NAD+ + H2O <=> Betaine + NADH + 2 H+ (R02565, EC 1.2.1.8). Catalysed by betaine-aldehyde dehydrogenase: betB (OM944_12810). Alternatively: Betaine aldehyde + NADP+ + H2O <=> Betaine + NADPH + 2 H+ (R02566, EC 1.2.1.8). Catalysed by betaine-aldehyde dehydrogenase: betB.

[Reaction sequence 2 (genes listed for only part of it)]
Step 1: L-Methionine => S-Adenosyl-L-methionine. Orthophosphate + Diphosphate + S-Adenosyl-L-methionine <=> ATP + L-Methionine + H2O (R00177, EC 2.5.1.6). Catalysed by S-adenosylmethionine synthetase: metK (OM944_11140).
Step 2: S-Adenosyl-L-methionine => S-Adenosyl-L-homocysteine. Reaction R04858.
Step 3: S-Adenosyl-L-homocysteine => L-Homocysteine. S-Adenosyl-L-homocysteine + H2O <=> Adenosine + L-Homocysteine (R00192, EC 3.13.2.1). Catalysed by adenosylhomocysteinase: ahcY (OM944_07325).
Step 4: L-Serine + L-Homocysteine => L-Cystathionine. L-Serine + L-Homocysteine <=> L-Cystathionine + H2O (R01290, EC 4.2.1.22). Catalysed by cystathionine beta-synthase: OM944_16965.

[Further reactions]
* Tetrahydrofolate <=> 5,10-Methylenetetrahydrofolate. [Protein]-S8-aminomethyldihydrolipoyllysine + Tetrahydrofolate <=> Dihydrolipoylprotein + 5,10-Methylenetetrahydrofolate + Ammonia (R04125, EC 2.1.2.10). Catalysed by glycine cleavage system T protein (aminomethyltransferase): gcvT (OM944_06265).
* 5,10-Methylenetetrahydrofolate => 5-Methyltetrahydrofolate. 5-Methyltetrahydrofolate + NAD+ <=> 5,10-Methylenetetrahydrofolate + NADH + H+ (R07168, EC 1.5.1.54). Catalysed by methylenetetrahydrofolate reductase (NADH): metF (OM944_04145).
* 5,10-Methenyltetrahydrofolate => Folinic acid. Folinic acid <=> 5,10-Methenyltetrahydrofolate + H2O (R02300, EC 2.1.2.10). Catalysed by glycine cleavage system T protein (aminomethyltransferase): gcvT.
* 5,10-Methenyltetrahydrofolate => Tetrahydrofolate. 5'-Phosphoribosylglycinamide + 5,10-Methenyltetrahydrofolate + H2O <=> 5'-Phosphoribosyl-N-formylglycinamide + Tetrahydrofolate (R04326, EC 2.1.2.2). Catalysed by phosphoribosylglycinamide formyltransferase 1: purN (OM944_18740).
* 10-Formyltetrahydrofolate => Tetrahydrofolate. 10-Formyltetrahydrofolate + H2O <=> Formate + Tetrahydrofolate (R00944, EC 3.5.1.10). Catalysed by formyltetrahydrofolate deformylase: purU (OM944_13495).
* 10-Formyltetrahydrofolate <=> Tetrahydrofolate. 10-Formyltetrahydrofolate + 5'-Phosphoribosylglycinamide <=> Tetrahydrofolate + 5'-Phosphoribosyl-N-formylglycinamide (R04325, EC 2.1.2.2). Catalysed by phosphoribosylglycinamide formyltransferase 1: purN.
* 10-Formyltetrahydrofolate <=> Tetrahydrofolate. 10-Formyltetrahydrofolate + 1-(5'-Phosphoribosyl)-5-amino-4-imidazolecarboxamide <=> Tetrahydrofolate + 1-(5'-Phosphoribosyl)-5-formamido-4-imidazolecarboxamide (R04560, EC 2.1.2.3). Catalysed by phosphoribosylaminoimidazolecarboxamide formyltransferase / IMP cyclohydrolase: purH (OM944_18735).

[Other genes on the map]
* gcvP (OM944_09735): glycine cleavage system P protein (glycine dehydrogenase) [K00281; EC 1.4.4.2]
* lpdA (OM944_10085): dihydrolipoyl dehydrogenase [K00382; EC 1.8.1.4]
* lpdA (OM944_16590): dihydrolipoyl dehydrogenase [K00382; EC 1.8.1.4]
* gcvH (OM944_07190): glycine cleavage system H protein [K02437]

This pathway is One carbon pool by folate - Algoriphagus halophytocola.
KEGG pathway ahao00670
Class: Metabolism > Metabolism of cofactors and vitamins

[Modules complete in this genome]
* Betaine biosynthesis, choline => betaine (M00555)
* Glycine cleavage system (M00621)
